Organism: Strongyloides papillosus. Proteins placed by automatic annotation (unreviewed entries).

Sub-pathway: N-acetyl-alpha-D-glucosamine 1-phosphate from alpha-D-glucosamine 6-phosphate (route I)
Step 1 of 2: glucosamine-phosphate N-acetyltransferase (EC 2.3.1.4). Genes: A0A0N5BXI4
  D-glucosamine 6-phosphate + acetyl-CoA = N-acetyl-D-glucosamine 6-phosphate + CoA + H(+) [RHEA:10292]
Step 2 of 2: phosphoacetylglucosamine mutase (EC 5.4.2.3). Genes: A0A0N5BLI0
  N-acetyl-alpha-D-glucosamine 1-phosphate = N-acetyl-D-glucosamine 6-phosphate [RHEA:23804]

Sub-pathway: alpha-D-glucosamine 6-phosphate from D-fructose 6-phosphate
Step 1 of 1: glutamine--fructose-6-phosphate transaminase (isomerizing) (EC 2.6.1.16). Genes: A0A0N5BA57
  D-fructose 6-phosphate + L-glutamine = D-glucosamine 6-phosphate + L-glutamate [RHEA:13237]

Pathway: UDP-N-acetyl-alpha-D-glucosamine biosynthesis (nucleotide-sugar biosynthesis) in Strongyloides papillosus.
